# INHBE
Organism: Sus scrofa

Receptors in cell-cell communication lists:
- ACVR1: listed by ConnectomeDB2025; inferred from the human pair; PMID 8006002
- ACVR1B: listed by ConnectomeDB2025; inferred from the human pair; PMID 9748228
- ACVR1C: listed by ConnectomeDB2025; inferred from the human pair; PMID 37523551, 38533769
- ACVR2A: listed by ConnectomeDB2025; inferred from the human pair; PMID 9748228
- ACVR2B (Activin receptor type-2B): listed by ConnectomeDB2025; inferred from the human pair; PMID 9748228